MEFV
Organism: Homo sapiens
Modification: phosphorylation
Evidence: text mining, prediction, high-throughput screens or automatic expansion of pathway diagrams; not curated as such by hand; the effect may be indirect
Protein name: Pyrin

Proteins and sites reported downstream:
- CDK2: Thr14 [Sparser; PMID 10074425]; Tyr15 [Sparser; PMID 10074425]
- GAB1: Tyr627 [REACH; PMID 31651330]
- MDM2: Ser166 [REACH; PMID 21437245]
- STAT3: Tyr705 [REACH; PMID 31651330]
- TP53: Ser15 [REACH; PMID 22514710]
- VIM: Ser39 [REACH; PMID 21346197]